# Riboflavin metabolism - Neomicrococcus aestuarii
KEGG pathway nae00740
Organism: Neomicrococcus aestuarii (Prokaryotes > Bacteria > Actinomycetota > Neomicrococcus)
Derived from the reference map by orthology, which does not show that the pathway is active here.
Class: Metabolism > Metabolism of cofactors and vitamins

Riboflavin biosynthesis, plants and bacteria, GTP => riboflavin/FMN/FAD (module M00125, partly present):
Step 1: GTP => 2,5-Diamino-6-(5-phospho-D-ribosylamino)pyrimidin-4(3H)-one. GTP + 4 H2O <=> Formate + 2,5-Diamino-6-(5-phospho-D-ribosylamino)pyrimidin-4(3H)-one + 2 Orthophosphate (R00425, EC 3.5.4.25). Catalysed by 3,4-dihydroxy 2-butanone 4-phosphate synthase / GTP cyclohydrolase II: BHE16_00850.
Step 2: 2,5-Diamino-6-(5-phospho-D-ribosylamino)pyrimidin-4(3H)-one => 5-Amino-6-(5'-phosphoribosylamino)uracil. 2,5-Diamino-6-(5-phospho-D-ribosylamino)pyrimidin-4(3H)-one + H2O <=> 5-Amino-6-(5'-phosphoribosylamino)uracil + Ammonia (R03459, EC 3.5.4.26). Catalysed by diaminohydroxyphosphoribosylaminopyrimidine deaminase / 5-amino-6-(5-phosphoribosylamino)uracil reductase: BHE16_00840.
Step 3: 5-Amino-6-(5'-phosphoribosylamino)uracil => 5-Amino-6-(5'-phospho-D-ribitylamino)uracil. 5-Amino-6-(5'-phospho-D-ribitylamino)uracil + NADP+ <=> 5-Amino-6-(5'-phosphoribosylamino)uracil + NADPH + H+ (R03458, EC 1.1.1.193). Catalysed by diaminohydroxyphosphoribosylaminopyrimidine deaminase / 5-amino-6-(5-phosphoribosylamino)uracil reductase: BHE16_00840.
Step 4: 5-Amino-6-(5'-phospho-D-ribitylamino)uracil => 5-Amino-6-(1-D-ribitylamino)uracil. Reaction R07280. No gene is listed for this step.
Step 5: New starting compound: D-Ribulose 5-phosphate => L-3,4-Dihydroxybutan-2-one 4-phosphate. D-Ribulose 5-phosphate <=> L-3,4-Dihydroxybutan-2-one 4-phosphate + Formate (R07281, EC 4.1.99.12). Catalysed by 3,4-dihydroxy 2-butanone 4-phosphate synthase / GTP cyclohydrolase II: BHE16_00850.
Step 6: 5-Amino-6-(1-D-ribitylamino)uracil + L-3,4-Dihydroxybutan-2-one 4-phosphate => 6,7-Dimethyl-8-(D-ribityl)lumazine. 5-Amino-6-(1-D-ribitylamino)uracil + L-3,4-Dihydroxybutan-2-one 4-phosphate <=> 6,7-Dimethyl-8-(D-ribityl)lumazine + 2 H2O + Orthophosphate (R04457, EC 2.5.1.78). Catalysed by 6,7-dimethyl-8-ribityllumazine synthase: BHE16_00855.
Step 7: 6,7-Dimethyl-8-(D-ribityl)lumazine => Riboflavin. 2 6,7-Dimethyl-8-(D-ribityl)lumazine <=> Riboflavin + 5-Amino-6-(1-D-ribitylamino)uracil (R00066, EC 2.5.1.9). Catalysed by riboflavin synthase: BHE16_00845.
Step 8: Riboflavin => FMN. ATP + Riboflavin <=> ADP + FMN (R00549, EC 2.7.1.26). Catalysed by riboflavin kinase / FMN adenylyltransferase: BHE16_04095.
Step 9: FMN => FAD. ATP + FMN <=> Diphosphate + FAD (R00161, EC 2.7.7.2). Catalysed by riboflavin kinase / FMN adenylyltransferase: BHE16_04095.

Further reactions:
  FMN => Reduced FMN. Reduced FMN + NADP+ <=> FMN + NADPH + H+ (R05706, EC 1.5.1.38). Catalysed by FMN reductase: BHE16_05605.
  Prenol => Dimethylallyl phosphate. Prenol + ATP <=> Dimethylallyl phosphate + ADP (R12897, EC 2.7.1.-). Catalysed by hydroxyethylthiazole kinase: BHE16_09260.
